A KEGG organism pathway
Organism: Theileria equi (Eukaryotes > Protists > Alveolates > Apicomplexans)
Derived from the reference map by orthology, which does not show that the pathway is active here.

Reactions
  myo-Inositol + CDP-diacylglycerol => 1-Phosphatidyl-D-myo-inositol. CDP-diacylglycerol + myo-Inositol <=> CMP + 1-Phosphatidyl-D-myo-inositol (R01802, EC 2.7.8.11). Catalysed by CDP-diacylglycerol--inositol 3-phosphatidyltransferase: BEWA_000360.
  1-Phosphatidyl-D-myo-inositol => 1,2-Diacyl-sn-glycerol + Inositol 1-phosphate. 1-Phosphatidyl-D-myo-inositol + H2O <=> Inositol 1-phosphate + 1,2-Diacyl-sn-glycerol (R03332, EC 3.1.4.11). Catalysed by phosphatidylinositol phospholipase C, delta: BEWA_038560.
  1,2-Diacyl-sn-glycerol => Phosphatidate. ATP + 1,2-Diacyl-sn-glycerol <=> ADP + Phosphatidate (R02240, EC 2.7.1.107). Catalysed by diacylglycerol kinase (ATP): BEWA_022140.
  Phosphatidate => CDP-diacylglycerol. CTP + Phosphatidate <=> Diphosphate + CDP-diacylglycerol (R01799, EC 2.7.7.41). Catalysed by phosphatidate cytidylyltransferase: BEWA_000950.
  1-Phosphatidyl-D-myo-inositol => 1-Phosphatidyl-1D-myo-inositol 4-phosphate. ATP + 1-Phosphatidyl-D-myo-inositol <=> ADP + 1-Phosphatidyl-1D-myo-inositol 4-phosphate (R03361, EC 2.7.1.67). Catalysed by phosphatidylinositol 4-kinase A: BEWA_005900; phosphatidylinositol 4-kinase B: BEWA_040010, BEWA_039450.
  1-Phosphatidyl-1D-myo-inositol 4-phosphate => 1-Phosphatidyl-D-myo-inositol 4,5-bisphosphate. ATP + 1-Phosphatidyl-1D-myo-inositol 4-phosphate <=> ADP + 1-Phosphatidyl-D-myo-inositol 4,5-bisphosphate (R03469, EC 2.7.1.68). Catalysed by 1-phosphatidylinositol-4-phosphate 5-kinase: BEWA_019140.
  1-Phosphatidyl-D-myo-inositol 4,5-bisphosphate => D-myo-Inositol 1,4,5-trisphosphate + 1,2-Diacyl-sn-glycerol. 1-Phosphatidyl-D-myo-inositol 4,5-bisphosphate + H2O <=> D-myo-Inositol 1,4,5-trisphosphate + 1,2-Diacyl-sn-glycerol (R03435, EC 3.1.4.11). Catalysed by phosphatidylinositol phospholipase C, delta: BEWA_038560.
  1-Phosphatidyl-D-myo-inositol 4,5-bisphosphate => 1-Phosphatidyl-1D-myo-inositol 4-phosphate. 1-Phosphatidyl-D-myo-inositol 4,5-bisphosphate + H2O <=> 1-Phosphatidyl-1D-myo-inositol 4-phosphate + Orthophosphate (R04404, EC 3.1.3.36). Catalysed by synaptojanin: BEWA_043180.
  1-Phosphatidyl-D-myo-inositol => 1-Phosphatidyl-1D-myo-inositol 3-phosphate. ATP + 1-Phosphatidyl-D-myo-inositol <=> ADP + 1-Phosphatidyl-1D-myo-inositol 3-phosphate (R03362, EC 2.7.1.137). Catalysed by phosphatidylinositol 3-kinase: BEWA_002440.
  1-Phosphatidyl-1D-myo-inositol 3-phosphate => 1-Phosphatidyl-1D-myo-inositol 3,5-bisphosphate. ATP + 1-Phosphatidyl-1D-myo-inositol 3-phosphate <=> ADP + 1-Phosphatidyl-1D-myo-inositol 3,5-bisphosphate (R05802, EC 2.7.1.150). Catalysed by 1-phosphatidylinositol-3-phosphate 5-kinase: BEWA_017810.
  Phosphatidylinositol-3,4,5-trisphosphate => 1-Phosphatidyl-1D-myo-inositol 3,4-bisphosphate. Phosphatidylinositol-3,4,5-trisphosphate + H2O <=> 1-Phosphatidyl-1D-myo-inositol 3,4-bisphosphate + Orthophosphate (R09827, EC 3.1.3.36). Catalysed by synaptojanin: BEWA_043180.
  1-Phosphatidyl-1D-myo-inositol 4-phosphate => 1,2-Diacyl-sn-glycerol + 1D-myo-Inositol 1,4-bisphosphate. 1-Phosphatidyl-1D-myo-inositol 4-phosphate + H2O <=> 1D-myo-Inositol 1,4-bisphosphate + 1,2-Diacyl-sn-glycerol (R10952, EC 3.1.4.11). Catalysed by phosphatidylinositol phospholipase C, delta: BEWA_038560.
  1-Phosphatidyl-D-myo-inositol => 1-Phosphatidyl-1D-myo-inositol 5-phosphate. ATP + 1-Phosphatidyl-D-myo-inositol <=> ADP + 1-Phosphatidyl-1D-myo-inositol 5-phosphate (R10951, EC 2.7.1.150). Catalysed by 1-phosphatidylinositol-3-phosphate 5-kinase: BEWA_017810.

Other genes on the map
  BEWA_010260: calmodulin, putative [K02183]
  BEWA_025410: calmodulin, putative [K02183]
  BEWA_001830: hypothetical protein [K02183]

Name of this pathway: Phosphatidylinositol signaling system - Theileria equi
KEGG pathway beq04070
Class: Environmental Information Processing > Signal transduction
